Organism: Acer truncatum
Source: MapMan bin assignment (PLAZA 5.0)

Genes assigned to this bin (1):
- Atru.chr5.1362

MapMan bin: Carbohydrate metabolism > starch metabolism > biosynthesis > ISA1-ISA2 isoamylase-type starch debranching complex > component ISA2
Identifier: 3.2.2.6.2
Parent bin: Carbohydrate metabolism > starch metabolism > biosynthesis > ISA1-ISA2 isoamylase-type starch debranching complex
